MapMan bin: Protein biosynthesis > organelle machinery > mitochondrial ribosome > small ribosomal subunit proteome
Species: Hordeum vulgare
Database: MapMan bin assignment (PLAZA 5.0)
Identifier: 17.7.1.2
Parent bin: Protein biosynthesis > organelle machinery > mitochondrial ribosome
Child terms with annotated genes: Protein biosynthesis > organelle machinery > mitochondrial ribosome > small ribosomal subunit proteome > component mtRPS2 (1); Protein biosynthesis > organelle machinery > mitochondrial ribosome > small ribosomal subunit proteome > component mtRPS12 (2); Protein biosynthesis > organelle machinery > mitochondrial ribosome > small ribosomal subunit proteome > component mtRPS13 or psRPS13 (7); Protein biosynthesis > organelle machinery > mitochondrial ribosome > small ribosomal subunit proteome > component mtRPS15 (1); Protein biosynthesis > organelle machinery > mitochondrial ribosome > small ribosomal subunit proteome > component mtRPS16 (1); Protein biosynthesis > organelle machinery > mitochondrial ribosome > small ribosomal subunit proteome > component mtRPS17 (2); Protein biosynthesis > organelle machinery > mitochondrial ribosome > small ribosomal subunit proteome > component mtRPS18 (2); Protein biosynthesis > organelle machinery > mitochondrial ribosome > small ribosomal subunit proteome > component mtRPS19 (2); Protein biosynthesis > organelle machinery > mitochondrial ribosome > small ribosomal subunit proteome > component mtRPS21 or psRPS21 (2); Protein biosynthesis > organelle machinery > mitochondrial ribosome > small ribosomal subunit proteome > component mtRPS3 (1); Protein biosynthesis > organelle machinery > mitochondrial ribosome > small ribosomal subunit proteome > component mtRPS4 (2); Protein biosynthesis > organelle machinery > mitochondrial ribosome > small ribosomal subunit proteome > component mtRPS5 (1); Protein biosynthesis > organelle machinery > mitochondrial ribosome > small ribosomal subunit proteome > component mtRPS6 (1); Protein biosynthesis > organelle machinery > mitochondrial ribosome > small ribosomal subunit proteome > component mtRPS7 (4); Protein biosynthesis > organelle machinery > mitochondrial ribosome > small ribosomal subunit proteome > component mtRPS9 (1); Protein biosynthesis > organelle machinery > mitochondrial ribosome > small ribosomal subunit proteome > component mtRPS10 (1); Protein biosynthesis > organelle machinery > mitochondrial ribosome > small ribosomal subunit proteome > component mtRPS11 (3)

Protein biosynthesis > organelle machinery > mitochondrial ribosome > small ribosomal subunit proteome > component mtRPS2 (1):
Horvu_MOREX_4H01G405000

Protein biosynthesis > organelle machinery > mitochondrial ribosome > small ribosomal subunit proteome > component mtRPS12 (2):
Horvu_MOREX_Un01G066900 Horvu_MOREX_Un01G081300

Protein biosynthesis > organelle machinery > mitochondrial ribosome > small ribosomal subunit proteome > component mtRPS13 or psRPS13 (7):
Horvu_MOREX_1H01G165800 Horvu_MOREX_4H01G040700 Horvu_MOREX_4H01G404500 Horvu_MOREX_5H01G245700 Horvu_MOREX_7H01G028900 Horvu_MOREX_7H01G386500 Horvu_MOREX_Un01G108800

Protein biosynthesis > organelle machinery > mitochondrial ribosome > small ribosomal subunit proteome > component mtRPS15 (1):
Horvu_MOREX_6H01G551900

Protein biosynthesis > organelle machinery > mitochondrial ribosome > small ribosomal subunit proteome > component mtRPS16 (1):
- Horvu_MOREX_5H01G436900

Protein biosynthesis > organelle machinery > mitochondrial ribosome > small ribosomal subunit proteome > component mtRPS17 (2):
Horvu_MOREX_5H01G057800 Horvu_MOREX_3H01G713800

Protein biosynthesis > organelle machinery > mitochondrial ribosome > small ribosomal subunit proteome > component mtRPS18 (2):
Horvu_MOREX_1H01G284000, Horvu_MOREX_1H01G395500

Protein biosynthesis > organelle machinery > mitochondrial ribosome > small ribosomal subunit proteome > component mtRPS19 (2):
- Horvu_MOREX_1H01G488700
- Horvu_MOREX_4H01G250400

Protein biosynthesis > organelle machinery > mitochondrial ribosome > small ribosomal subunit proteome > component mtRPS21 or psRPS21 (2):
- Horvu_MOREX_6H01G234600
- Horvu_MOREX_7H01G426800

Protein biosynthesis > organelle machinery > mitochondrial ribosome > small ribosomal subunit proteome > component mtRPS3 (1):
Horvu_MOREX_3H01G260900

Protein biosynthesis > organelle machinery > mitochondrial ribosome > small ribosomal subunit proteome > component mtRPS4 (2):
- Horvu_MOREX_4H01G159500
- Horvu_MOREX_3H01G261000

Protein biosynthesis > organelle machinery > mitochondrial ribosome > small ribosomal subunit proteome > component mtRPS5 (1):
Horvu_MOREX_7H01G696000

Protein biosynthesis > organelle machinery > mitochondrial ribosome > small ribosomal subunit proteome > component mtRPS6 (1):
- Horvu_MOREX_3H01G189700

Protein biosynthesis > organelle machinery > mitochondrial ribosome > small ribosomal subunit proteome > component mtRPS7 (4):
- Horvu_MOREX_2H01G359600
- Horvu_MOREX_5H01G516800
- Horvu_MOREX_Un01G034700
- Horvu_MOREX_Un01G051300

Protein biosynthesis > organelle machinery > mitochondrial ribosome > small ribosomal subunit proteome > component mtRPS9 (1):
Horvu_MOREX_2H01G152700

Protein biosynthesis > organelle machinery > mitochondrial ribosome > small ribosomal subunit proteome > component mtRPS10 (1):
- Horvu_MOREX_4H01G319800

Protein biosynthesis > organelle machinery > mitochondrial ribosome > small ribosomal subunit proteome > component mtRPS11 (3):
Horvu_MOREX_2H01G641500, Horvu_MOREX_2H01G782200, Horvu_MOREX_3H01G666400
